Type VIII secretion system in Aureimonas AU20

Genome GCF_001442755.1 (Alphaproteobacteria); 2 of 4 orthologous groups present.

- CsgA, Curli fimbriae curlin subunit, CsgA/CsgB family (COG6058): M673_RS17670 (WP_061978030.1, 166 aa)
- CsgF, Type VIII secretion (curli biogenesis) assembly factor CsgF (COG6061): M673_RS17650 (WP_082639804.1, 193 aa)
Not found in this genome: CsgC (COG6059), CsgE (COG6060)
